Organism: Sorghum bicolor
Source: MapMan bin assignment (PLAZA 5.0)

Genes assigned to this bin (1):
- LOC8072302 (putative DNA ligase 4)

MapMan bin: DNA damage response > nonhomologous end-joining (NHEJ) repair > LIG4-XRCC4 ligase complex > DNA ligase component LIG4
Identifier: 14.4.3.1
Parent bin: DNA damage response > nonhomologous end-joining (NHEJ) repair > LIG4-XRCC4 ligase complex
